RNA biosynthesis > RNA polymerase II-dependent transcription > transcription termination > R-loop removal > plastidial DNA:RNA hybrid helicase (RHON1)
Avicennia marina, MapMan bin assignment (PLAZA 5.0)

Identifier: 15.3.6.2.4
Parent bin: RNA biosynthesis > RNA polymerase II-dependent transcription > transcription termination > R-loop removal

Genes assigned to this bin (1):
- MSTRG.17494
